Porphyrin and chlorophyll metabolism in Candidatus Accumulibacter phosphatis
Subsystem of KBase model GCF_000024165.1, a genome-scale metabolic model of Candidatus Accumulibacter phosphatis. It holds 35 reactions and 28 genes.
The model file names no subsystems; reactions are grouped by the subsystem or pathway that their identifiers have in BiGG, VMH, KEGG or MetaCyc, so a group may be only a fragment of its pathway.

reaction | equation | compartment | EC | gene rule | PMID
Uroporphyrinogen I carboxy-lyase | 4 H+ + UroporphyrinogenI <=> 4 CO2 + CoproporphyrinogenI | cytosol | 4.1.1.37 | CAP2UW1_RS00300 | -
cobalt-precorrin-4 methyltransferase | S-Adenosyl-L-methionine + Cobalt-precorrin 4 <=> S-Adenosyl-homocysteine + H+ + Cobalt-precorrin 5 | cytosol | 2.1.1.133 | CAP2UW1_RS13055 | -
S-Adenosyl-L-methionine:precorrin-4 C20-methyltransferase | S-Adenosyl-L-methionine + Precorrin 2 <=> S-Adenosyl-homocysteine + H+ + Precorrin 3A | cytosol | 2.1.1.130 | CAP2UW1_RS13030 | -
S-adenosyl-L-methionine:precorrin-4 C11 methyltransferase | S-Adenosyl-L-methionine + Precorrin 4 <=> S-Adenosyl-homocysteine + H+ + Precorrin 5 | cytosol | 2.1.1.133 | CAP2UW1_RS13055 | -
5-aminolevulinate hydro-lyase (adding 5-aminolevulinate and cyclizing; porphobilinogen-forming) | 2 5-Aminolevulinate => 2 H2O + H+ + Porphobilinogen | cytosol | 4.2.1.24 | CAP2UW1_RS01540 | -
porphobilinogen:(4-[2-carboxyethyl]-3-[carboxymethyl]pyrrol-2-yl)methyltransferase (hydrolysing) | H2O + 4 Porphobilinogen => 4 NH3 + Hydroxymethylbilane | cytosol | 2.5.1.61, 4.3.1.8 | CAP2UW1_RS03970 | -
Hydroxymethylbilane hydro-lyase(cyclizing) | Hydroxymethylbilane <=> H2O + UroporphyrinogenIII | cytosol | 4.2.1.75 | CAP2UW1_RS03975 | -
Uroporphyrinogen-III carboxy-lyase | 4 H+ + UroporphyrinogenIII <=> 4 CO2 + CoproporphyrinogenIII | cytosol | 4.1.1.37 | CAP2UW1_RS00300 | -
coproporphyrinogen-III:S-adenosyl-L-methionine oxidoreductase(decarboxylating) | 2 S-Adenosyl-L-methionine + CoproporphyrinogenIII <=> 2 CO2 + 2 L-Methionine + ProtoporphyrinogenIX + 2 5'-Deoxyadenosine | cytosol | 1.3.98.3, 1.3.99.22 | CAP2UW1_RS10600 | -
Coproporphyrinogen:oxygen oxidoreductase(decarboxylating) | O2 + 2 H+ + CoproporphyrinogenIII <=> 2 H2O + 2 CO2 + ProtoporphyrinogenIX | cytosol | 1.3.3.3 | CAP2UW1_RS03990 | -
Protoporphyrinogen-IX:oxygen oxidoreductase | 3 O2 + 2 ProtoporphyrinogenIX => 6 H2O + 2 Protoporphyrin | cytosol | 1.3.3.4 | - | -
protoheme ferro-lyase (protoporphyrin-forming) | Protoporphyrin + Fe2+ <=> Heme + 2 H+ | cytosol | 4.99.1.1 | CAP2UW1_RS02505 | -
protoheme IX farnesyltransferase | H2O + Heme + Farnesyldiphosphate <=> PPi + H+ + hemeO | cytosol | 2.5.1.- | CAP2UW1_RS20620 and CAP2UW1_RS08910 | -
L-threonine-O-3-phosphate carboxy-lyase | H+ + L-Threonine phosphate => CO2 + (R)-1-Aminopropan-2-yl phosphate | cytosol | 4.1.1.81 | CAP2UW1_RS06895 | -
adenosylcobyric acid:(R)-1-aminopropan-2-yl phosphate ligase | ATP + (R)-1-Aminopropan-2-yl phosphate + Adenosylcobyric acid <=> ADP + Phosphate + H+ + Adenosyl cobinamide phosphate | cytosol | 6.3.1.10 | CAP2UW1_RS06890 | -
Adenosyl cobinamide kinase | ATP + Adenosyl cobinamide <=> ADP + H+ + Adenosyl cobinamide phosphate | cytosol | 2.7.1.156 | CAP2UW1_RS06875 | -
Adenosyl cobinamide phosphate guanyltransferase | GTP + Adenosyl cobinamide phosphate <=> PPi + H+ + Adenosylcobinamide-GDP | cytosol | 2.7.7.62 | CAP2UW1_RS06875 | -
Adenosylcobalamin 5'-phosphate synthase | alpha-Ribazole + Adenosylcobinamide-GDP <=> H+ + GMP + Calomide | cytosol | 2.7.8.26 | CAP2UW1_RS15210 | -
rxn04413 | GTP + Adenosyl cobinamide <=> GDP + H+ + Adenosyl cobinamide phosphate | cytosol | 2.7.1.156 | CAP2UW1_RS06875 | -
(S)-4-Amino-5-oxopentanoate 4,5-aminomutase | 5-Aminolevulinate <=> L-Glutamate1-semialdehyde | cytosol | 5.4.3.8 | CAP2UW1_RS17760 | -
L-glutamate-semialdehyde: NADP+ oxidoreductase(L-glutamyl-tRNA(Glu)-forming) | NADPH + H+ + L-Glutamyl-tRNA-Glu <=> NADP + L-Glutamate1-semialdehyde + tRNA-Glu | cytosol | 1.2.1.70 | CAP2UW1_RS03925 | -
L-Glutamate:tRNA(Glu) ligase (AMP-forming) | ATP + L-Glutamate + tRNA-Glu => PPi + AMP + H+ + L-Glutamyl-tRNA-Glu | cytosol | 6.1.1.17, 6.1.1.24 | CAP2UW1_RS02480 | -
precorrin-8X methylmutase | 2 H+ + Cobalt-precorrin 8 <=> Cobyrinate | cytosol | 5.4.1.2, 5.4.99.60 | CAP2UW1_RS13045 | -
cob(II)yrinic acid-a,c-diamide:FMN oxidoreductase | FMNH2 + 2 Cob(II)yrinate diamide <=> FMN + 3 H+ + 2 Cob(I)yrinate diamide | cytosol | 1.16.8.1 | CAP2UW1_RS19410 | -
ATP:cob(I)yrinic acid-a,c-diamide Cobeta-adenosyltransferase | ATP + H+ + Cob(I)yrinate diamide <=> Triphosphate + Adenosyl cobyrinate diamide | cytosol | 2.5.1.17 | CAP2UW1_RS09605 and CAP2UW1_RS13065 | -
ATP:cobinamide Cobeta-adenosyltransferase | ATP + H+ + Cobinamide <=> Triphosphate + Adenosyl cobinamide | cytosol | 2.5.1.17 | CAP2UW1_RS09605 and CAP2UW1_RS13065 | -
adenosylcobyric acid:(R)-1-aminopropan-2-ol ligase (ADP-forming) | ATP + 1-Aminopropan-2-ol + Adenosylcobyric acid <=> ADP + Phosphate + H+ + Adenosyl cobinamide | cytosol | 6.3.1.10 | CAP2UW1_RS06890 | -
adenosylcobyric acid synthase (glutamine-hydrolysing) | 4 H2O + 4 ATP + 4 L-Glutamine + Adenosyl cobyrinate diamide <=> 4 ADP + 4 Phosphate + 4 L-Glutamate + 4 H+ + Adenosylcobyric acid | cytosol | 6.3.5.10 | CAP2UW1_RS06885 | -
Fe(II):oxygen oxidoreductase | O2 + 4 H+ + 4 Fe2+ <=> 2 H2O + 4 fe3 | cytosol | 1.16.3.1 | CAP2UW1_RS17600 | -
Nicotinate-nucleotide:dimethylbenzimidazole phospho-D-ribosyltransferase | Nicotinate ribonucleotide + Dimethylbenzimidazole <=> H+ + Niacin + alpha-Ribazole 5'-phosphate | cytosol | 2.4.2.21 | CAP2UW1_RS06870 | -
alpha-ribazole 5-phosphate phosphatase | H2O + alpha-Ribazole 5'-phosphate => Phosphate + alpha-Ribazole | cytosol | 3.1.3.73 | CAP2UW1_RS15215 and CAP2UW1_RS06490 | -
Precorrin 8X 11,12-methylmutase | 3 H+ + Precorrin 8 <=> Hydrogenobyrinate | cytosol | 5.4.1.2, 5.4.99.61 | CAP2UW1_RS13045 | -
S-Adenosyl-L-methionine:uroporphyrin-III C-methyltransferase | NAD + Precorrin 2 => NADH + 2 H+ + Sirohydrochlorin | cytosol | 1.3.1.76 | - | -
sirohydrochlorin cobalt-lyase | Co2+ + Sirohydrochlorin <=> 2 H+ + Cobalt-precorrin 2 | cytosol | 4.99.1.3 | CAP2UW1_RS13050 | -
S-Adenosyl-L-methionine:uroporphyrin-III C-methyltransferase | Sirohydrochlorin + Fe2+ => 2 H+ + Siroheme | cytosol | 4.99.1.4 | - | -